A KEGG organism pathway
Organism: Barrientosiimonas endolithica (Prokaryotes > Bacteria > Actinomycetota > Barrientosiimonas)
Derived from the reference map by orthology, which does not show that the pathway is active here.

Reaction sequence 1
1) UMP <=> UDP. ATP + UMP <=> ADP + UDP (R00158, EC 2.7.4.22). Catalysed by uridylate kinase: pyrH (GCM100_22940).
2) UDP <=> UTP. ATP + UDP <=> ADP + UTP (R00156, EC 2.7.4.6). Catalysed by nucleoside-diphosphate kinase: ndk (GCM100_10820).
3) UTP => CTP. ATP + UTP + Ammonia <=> ADP + Orthophosphate + CTP (R00571, EC 6.3.4.2). Catalysed by CTP synthase: pyrG (GCM100_19740). Alternatively: ATP + UTP + L-Glutamine + H2O <=> ADP + Orthophosphate + CTP + L-Glutamate (R00573, EC 6.3.4.2). Catalysed by CTP synthase: pyrG.
4) CTP <=> CDP. ATP + CDP <=> ADP + CTP (R00570, EC 2.7.4.6). Catalysed by nucleoside-diphosphate kinase: ndk.

Reaction sequence 2
1) ADP => dADP. dADP + Thioredoxin disulfide + H2O <=> Thioredoxin + ADP (R02017, EC 1.17.4.1). Catalysed by ribonucleoside-diphosphate reductase alpha chain: GCM100_02780, GCM100_12120; ribonucleoside-diphosphate reductase beta chain: nrdB (GCM100_02770).
2) dADP => dATP. ATP + dADP <=> ADP + dATP (R01137, EC 2.7.4.6). Catalysed by nucleoside-diphosphate kinase: ndk.
3) New starting compound: GDP => dGDP. dGDP + Thioredoxin disulfide + H2O <=> GDP + Thioredoxin (R02019, EC 1.17.4.1). Catalysed by ribonucleoside-diphosphate reductase alpha chain: GCM100_02780, GCM100_12120; ribonucleoside-diphosphate reductase beta chain: nrdB.
4) dGDP => dGTP. ATP + dGDP <=> ADP + dGTP (R01857, EC 2.7.4.6). Catalysed by nucleoside-diphosphate kinase: ndk.
5) New starting compound: CDP => dCDP. dCDP + Thioredoxin disulfide + H2O <=> Thioredoxin + CDP (R02024, EC 1.17.4.1). Catalysed by ribonucleoside-diphosphate reductase alpha chain: GCM100_02780, GCM100_12120; ribonucleoside-diphosphate reductase beta chain: nrdB.
6) dCDP <=> dCTP. ATP + dCDP <=> ADP + dCTP (R02326, EC 2.7.4.6). Catalysed by nucleoside-diphosphate kinase: ndk.
7) New starting compound: UDP => dUDP. dUDP + Thioredoxin disulfide + H2O <=> Thioredoxin + UDP (R02018, EC 1.17.4.1). Catalysed by ribonucleoside-diphosphate reductase alpha chain: GCM100_02780, GCM100_12120; ribonucleoside-diphosphate reductase beta chain: nrdB.
8) dUDP <=> dUTP. ATP + dUDP <=> ADP + dUTP (R02331, EC 2.7.4.6). Catalysed by nucleoside-diphosphate kinase: ndk.

Reaction sequence 3
1) L-Glutamine => Carbamoyl phosphate. 2 ATP + L-Glutamine + HCO3- + H2O <=> 2 ADP + Orthophosphate + L-Glutamate + Carbamoyl phosphate (R00575, EC 6.3.5.5). Catalysed by carbamoyl-phosphate synthase large subunit: carB (GCM100_19370); carbamoyl-phosphate synthase small subunit: carA (GCM100_19380).
2) Carbamoyl phosphate => N-Carbamoyl-L-aspartate. Carbamoyl phosphate + L-Aspartate <=> Orthophosphate + N-Carbamoyl-L-aspartate (R01397, EC 2.1.3.2). Catalysed by aspartate carbamoyltransferase catalytic subunit: GCM100_19400.
3) N-Carbamoyl-L-aspartate <=> (S)-Dihydroorotate. (S)-Dihydroorotate + H2O <=> N-Carbamoyl-L-aspartate (R01993, EC 3.5.2.3). Catalysed by dihydroorotase: pyrC (GCM100_19390).
4) (S)-Dihydroorotate <=> Orotate. (S)-Dihydroorotate + Quinone <=> Orotate + Hydroquinone (R01868, EC 1.3.5.2). Catalysed by dihydroorotate dehydrogenase: pyrD_2 (GCM100_26790). Alternatively: (S)-Dihydroorotate + NAD+ <=> Orotate + H+ + NADH (R01869, EC 1.3.1.14). Catalysed by dihydroorotate dehydrogenase electron transfer subunit: GCM100_19360; dihydroorotate dehydrogenase (NAD+) catalytic subunit: pyrD_1 (GCM100_19350).
5) Orotate + 5-Phospho-alpha-D-ribose 1-diphosphate <=> Orotidine 5'-phosphate. Orotidine 5'-phosphate + Diphosphate <=> Orotate + 5-Phospho-alpha-D-ribose 1-diphosphate (R01870, EC 2.4.2.10). Catalysed by orotate phosphoribosyltransferase: pyrE (GCM100_32520).
6) Orotidine 5'-phosphate => UMP. Orotidine 5'-phosphate <=> UMP + CO2 (R00965, EC 4.1.1.23). Catalysed by orotidine-5'-phosphate decarboxylase: pyrF (GCM100_19340).

Reaction sequence 4 (genes listed for only part of it)
1) UDP => dUDP. Reaction R02018 (GCM100_02780, GCM100_12120, nrdB), as in step 7 of reaction sequence 2.
2) dUDP <=> dUTP. Reaction R02331 (ndk), as in step 8 of reaction sequence 2.
3) dUTP => dUMP. dUTP + H2O <=> dUMP + Diphosphate (R02100, EC 3.6.1.23). Catalysed by dUTP diphosphatase: dut (GCM100_14740).
4) dUMP => dTMP. dUMP + 5,10-Methylenetetrahydrofolate <=> Dihydrofolate + dTMP (R02101, EC 2.1.1.45). Catalysed by thymidylate synthase: GCM100_11280.
5) dTMP => dTDP. Reaction R02094. No gene is listed for this step.
6) dTDP <=> dTTP. ATP + dTDP <=> ADP + dTTP (R02093, EC 2.7.4.6). Catalysed by nucleoside-diphosphate kinase: ndk.

Further reactions
* Uracil => UMP. UMP + Diphosphate <=> Uracil + 5-Phospho-alpha-D-ribose 1-diphosphate (R00966, EC 2.4.2.9). Catalysed by uracil phosphoribosyltransferase: upp (GCM100_01380); pyrimidine operon attenuation protein / uracil phosphoribosyltransferase: pyrR (GCM100_19420).
* UMP => Uridine. UMP + H2O <=> Uridine + Orthophosphate (R00963, EC 3.1.3.5). Catalysed by 5'-nucleotidase: GCM100_32900; 5'-nucleotidase: GCM100_27210.
* dUMP => Deoxyuridine. dUMP + H2O <=> Deoxyuridine + Orthophosphate (R02102, EC 3.1.3.5). Catalysed by 5'-nucleotidase: GCM100_32900; 5'-nucleotidase: GCM100_27210.
* Deoxyuridine => dUMP. ATP + Deoxyuridine <=> ADP + dUMP (R02099, EC 2.7.1.21). Catalysed by thymidine kinase: tdk (GCM100_14680).
* Deoxyuridine <=> Uracil. Deoxyuridine + Orthophosphate <=> Uracil + 2-Deoxy-D-ribose 1-phosphate (R02484, EC 2.4.2.4). Catalysed by thymidine phosphorylase: deoA (GCM100_26650).
* dTMP => Thymidine. dTMP + H2O <=> Thymidine + Orthophosphate (R01569, EC 3.1.3.5). Catalysed by 5'-nucleotidase: GCM100_32900; 5'-nucleotidase: GCM100_27210.
* Thymidine => dTMP. ATP + Thymidine <=> ADP + dTMP (R01567, EC 2.7.1.21). Catalysed by thymidine kinase: tdk.
* Thymidine <=> Thymine + 2-Deoxy-D-ribose 1-phosphate. Thymidine + Orthophosphate <=> Thymine + 2-Deoxy-D-ribose 1-phosphate (R01570, EC 2.4.2.4). Catalysed by thymidine phosphorylase: deoA.
* dTTP => dTMP. dTTP + H2O <=> dTMP + Diphosphate (R11323, EC 3.6.1.-). Catalysed by nucleoside triphosphate pyrophosphatase: GCM100_25980.
* UTP => UMP. UTP + H2O <=> UMP + Diphosphate (R00662, EC 3.6.1.-). Catalysed by nucleoside triphosphate pyrophosphatase: GCM100_25980.
* CTP => CMP. CTP + H2O <=> CMP + Diphosphate (R00515, EC 3.6.1.-). Catalysed by nucleoside triphosphate pyrophosphatase: GCM100_25980.
* CMP => Cytidine. CMP + H2O <=> Cytidine + Orthophosphate (R00511, EC 3.1.3.5). Catalysed by 5'-nucleotidase: GCM100_32900; 5'-nucleotidase: GCM100_27210.
* CMP <=> CDP. ATP + CMP <=> ADP + CDP (R00512, EC 2.7.4.25). Catalysed by CMP/dCMP kinase: GCM100_17040.
* dCMP => Deoxycytidine. dCMP + H2O <=> Deoxycytidine + Orthophosphate (R01664, EC 3.1.3.5). Catalysed by 5'-nucleotidase: GCM100_32900; 5'-nucleotidase: GCM100_27210.
* dCMP <=> dCDP. ATP + dCMP <=> ADP + dCDP (R01665, EC 2.7.4.25). Catalysed by CMP/dCMP kinase: GCM100_17040.
* 2'-Deoxy-5-hydroxymethylcytidine-5'-diphosphate => 2'-Deoxy-5-hydroxymethylcytidine-5'-triphosphate. 2'-Deoxy-5-hydroxymethylcytidine-5'-diphosphate + ATP <=> 2'-Deoxy-5-hydroxymethylcytidine-5'-triphosphate + ADP (R00139, EC 2.7.4.6). Catalysed by nucleoside-diphosphate kinase: ndk.
* Deoxycytidine => Deoxyuridine. Deoxycytidine + H2O <=> Deoxyuridine + Ammonia (R02485, EC 3.5.4.5). Catalysed by cytidine deaminase: cdd (GCM100_26710).
* dCTP => dUTP. dCTP + H2O <=> dUTP + Ammonia (R02325, EC 3.5.4.13). Catalysed by dCTP deaminase: dcd (GCM100_00630).
* Cytidine => Uridine. Cytidine + H2O <=> Uridine + Ammonia (R01878, EC 3.5.4.5). Catalysed by cytidine deaminase: cdd.

Compounds on the reference map, across all species
UDP; DNA; RNA; CMP; CTP; L-Glutamine; UTP; Urea; beta-Alanine; UMP; Uracil; CDP; 5-Phospho-alpha-D-ribose 1-diphosphate; Carbamoyl phosphate; Thymine; Thymidine; 3-Oxopropanoate; dCMP; Orotate; Uridine; (S)-Dihydroorotate; dTDP; dTMP; dUMP; Cytosine; Malonate; 5,6-Dihydrouracil; N-Carbamoyl-L-aspartate; dCTP; dTTP; dUTP; Cytidine; Deoxyuridine; 2-Deoxy-D-ribose 1-phosphate; dCDP; Barbiturate; Deoxycytidine; 3',5'-Cyclic CMP; 3-Hydroxypropanoate; Orotidine 5'-phosphate; Pseudouridine 5'-phosphate; (R)-3-Amino-2-methylpropanoate; dUDP; 3'-UMP; Carbamate; Pseudouridine; Methylmalonate; 2',3'-Cyclic CMP; 2',3'-Cyclic UMP; 5-Methylcytosine; 3-Ureidopropionate; 5-Hydroxymethyldeoxycytidylate; 5-Methylbarbiturate; 3'-CMP; P1,P4-Bis(5'-uridyl) tetraphosphate; 2'-Deoxy-5-hydroxymethylcytidine-5'-diphosphate; 2'-Deoxy-5-hydroxymethylcytidine-5'-triphosphate; 3-Oxo-3-ureidopropanoate; (Z)-3-Ureidoacrylate peracid; (Z)-3-Peroxyaminoacrylate; Aminoacrylate; Ureidoacrylate; 3-Oxo-3-ureidoisobutyrate; (R)-5,6-Dihydrothymine; (R)-3-Ureidoisobutyrate; 3',5'-Cyclic UMP

Name of this pathway: Pyrimidine metabolism - Barrientosiimonas endolithica
KEGG pathway bei00240
Class: Metabolism > Nucleotide metabolism

Modules complete in this genome
* Pyrimidine ribonucleotide biosynthesis, UMP => UDP/UTP,CDP/CTP (M00052)
* Deoxyribonucleotide biosynthesis, ADP/GDP/CDP/UDP => dATP/dGTP/dCTP/dUTP (M00053)

Related pathways
* Pentose phosphate pathway; Arginine biosynthesis; Alanine, aspartate and glutamate metabolism; Valine, leucine and isoleucine degradation; beta-Alanine metabolism
